Organism: Rugamonas fusca. Proteins placed by automatic annotation (unreviewed entries).

Member: aconitate hydratase (EC 4.2.1.3); 2-methylisocitrate dehydratase (EC 4.2.1.99). Genes: acnB (H3H36_20690, A0A7W2I8Q6)
  citrate = D-threo-isocitrate [RHEA:10336]
  (2S,3R)-3-hydroxybutane-1,2,3-tricarboxylate = 2-methyl-cis-aconitate + H2O [RHEA:17941]
Member: methylisocitrate lyase (EC 4.1.3.30). Genes: prpB (H3H36_25085, A0A7W2EMI9)
  (2S,3R)-3-hydroxybutane-1,2,3-tricarboxylate = pyruvate + succinate [RHEA:16809]

Pathway: propanoate degradation (organic acid metabolism) in Rugamonas fusca.
